Cell wall organisation > hemicellulose > heteromannan > biosynthesis > mannan synthase activities > mannan synthase (CSLD)
Lotus japonicus, MapMan bin assignment (PLAZA 5.0)

Identifier: 21.2.3.1.1.2
Parent bin: Cell wall organisation > hemicellulose > heteromannan > biosynthesis > mannan synthase activities

Genes assigned to this bin (9):
Lj1g0000017 Lj1g0004490 Lj1g0012511 Lj2g0011480 Lj2g0012712 Lj2g0021858 Lj3g0017810 Lj6g0027539 LjContig00222g0016282
